Organism: Stenotrophomonas beteli. Proteins placed by automatic annotation (unreviewed entries).

Other members. Genes: ubiE (ARC23_10085, A0A0R0B340)

Pathway: menaquinone biosynthesis (quinol/quinone metabolism) in Stenotrophomonas beteli.
